Glyoxylate and dicarboxylate metabolism - Thalassoglobus polymorphus
KEGG pathway tpol00630
Organism: Thalassoglobus polymorphus (Prokaryotes > Bacteria > Planctomycetota > Thalassoglobus)
The steps and any description are KEGG's general ones. This genome's genes are matched to them by orthology.
Class: Metabolism > Carbohydrate metabolism

Glyoxylate cycle (module M00012, partly present):
1) Acetyl-CoA + Oxaloacetate <=> Citrate. Citrate + CoA <=> Acetyl-CoA + H2O + Oxaloacetate (R00351, EC 2.3.3.1). Catalysed by citrate synthase: citZ (Mal48_09010), aarA (Mal48_29080).
2) Citrate <=> cis-Aconitate. Citrate <=> cis-Aconitate + H2O (R01325, EC 4.2.1.3). Catalysed by aconitate hydratase A / 2-methylisocitrate dehydratase: acoA (Mal48_09330), acn (Mal48_48270).
3) cis-Aconitate <=> Isocitrate. Isocitrate <=> cis-Aconitate + H2O (R01900, EC 4.2.1.3). Catalysed by aconitate hydratase A / 2-methylisocitrate dehydratase: acoA, acn.
4) Isocitrate => Glyoxylate. Reaction R00479. No gene is listed for this step.
5) Acetyl-CoA + Glyoxylate => (S)-Malate. Reaction R00472 or R00473 then R10612. No gene is listed for this step.
6) (S)-Malate <=> Oxaloacetate. (S)-Malate + NAD+ <=> Oxaloacetate + NADH + H+ (R00342, EC 1.1.1.37). Catalysed by malate dehydrogenase: mdh_3 (Mal48_29220).

Further reactions:
- Acetyl-CoA => Acetoacetyl-CoA. 2 Acetyl-CoA <=> CoA + Acetoacetyl-CoA (R00238, EC 2.3.1.9). Catalysed by acetyl-CoA C-acetyltransferase: thlA (Mal48_44610).
- Glycolate + Oxygen <=> Glyoxylate + Hydrogen peroxide (R00475, EC 1.1.3.15). Catalysed by glycolate dehydrogenase FAD-linked subunit: Mal48_18180; glycolate dehydrogenase FAD-binding subunit: Mal48_17730; glycolate dehydrogenase iron-sulfur subunit: lutA_1 (Mal48_13190).
- Hydrogen peroxide => Oxygen. 2 Hydrogen peroxide <=> Oxygen + 2 H2O (R00009, EC 1.11.1.6). Catalysed by catalase: katA (Mal48_47020).
- Glyoxylate + L-Glutamate => 2-Oxoglutarate + Glycine. Glycine + 2-Oxoglutarate <=> Glyoxylate + L-Glutamate (R00372, EC 2.6.1.44, 2.6.1.-). Catalysed by alanine-glyoxylate transaminase / serine-glyoxylate transaminase / serine-pyruvate transaminase: pucG (Mal48_25010); 2-aminoadipate transaminase: lysN (Mal48_37190).
- Glyoxylate => Glycine. L-Alanine + Glyoxylate <=> Pyruvate + Glycine (R00369, EC 2.6.1.44, 2.6.1.-). Catalysed by alanine-glyoxylate transaminase / serine-glyoxylate transaminase / serine-pyruvate transaminase: pucG; 2-aminoadipate transaminase: lysN.
- Glycine => L-Serine. 5,10-Methylenetetrahydrofolate + Glycine + H2O <=> Tetrahydrofolate + L-Serine (R00945, EC 2.1.2.1). Catalysed by glycine hydroxymethyltransferase: glyA (Mal48_44260).
- L-Serine + Glyoxylate <=> Hydroxypyruvate + Glycine (R00588, EC 2.6.1.45). Catalysed by alanine-glyoxylate transaminase / serine-glyoxylate transaminase / serine-pyruvate transaminase: pucG.
- Glycine => Ammonia. Glycine + Tetrahydrofolate + NAD+ <=> 5,10-Methylenetetrahydrofolate + Ammonia + CO2 + NADH + H+ (R01221, EC 1.4.1.27). Catalysed by glycine cleavage system P protein (glycine dehydrogenase) subunit 1: gcvPA (Mal48_37930); glycine cleavage system P protein (glycine dehydrogenase) subunit 2: gcvPB (Mal48_37920); dihydrolipoyl dehydrogenase: lpdA (Mal48_12540), lpd (Mal48_37620); glycine cleavage system T protein (aminomethyltransferase): gcvT_2 (Mal48_24950); glycine cleavage system H protein: gcvH_1 (Mal48_23590), gcvH_2 (Mal48_37940).
- Formate <=> CO2. Formate + NAD+ <=> H+ + CO2 + NADH (R00519, EC 1.17.1.9). Catalysed by formate dehydrogenase major subunit: Mal48_10290.
- Glycolate => Glyoxylate. Glycolate + Acceptor <=> Glyoxylate + Reduced acceptor (R00476, EC 1.1.99.14). Catalysed by glycolate dehydrogenase FAD-linked subunit: Mal48_18180; glycolate dehydrogenase FAD-binding subunit: Mal48_17730; glycolate dehydrogenase iron-sulfur subunit: lutA_1.
- L-Glutamate => L-Glutamine. ATP + L-Glutamate + Ammonia <=> ADP + Orthophosphate + L-Glutamine (R00253, EC 6.3.1.2). Catalysed by glutamine synthetase: glnA (Mal48_33170), glnII (Mal48_40160).
- L-Glutamine + 2-Oxoglutarate => L-Glutamate. 2 L-Glutamate + 2 Oxidized ferredoxin <=> L-Glutamine + 2-Oxoglutarate + 2 Reduced ferredoxin + 2 H+ (R00021, EC 1.4.7.1). Catalysed by glutamate synthase (ferredoxin): gltB_1 (Mal48_31410).
- Hydroxypyruvate <=> 2-Hydroxy-3-oxopropanoate (R01394, EC 5.3.1.22). Catalysed by hydroxypyruvate isomerase: hyi_2 (Mal48_25360).
- D-Glycerate => 2-Phospho-D-glycerate. D-Glycerate + ATP <=> 2-Phospho-D-glycerate + ADP (R08572, EC 2.7.1.165). Catalysed by glycerate 2-kinase: ttuD (Mal48_37280).
- Acetate => Acetyl-CoA. ATP + Acetate + CoA <=> AMP + Diphosphate + Acetyl-CoA (R00235, EC 6.2.1.1). Catalysed by acetyl-CoA synthetase: acsA (Mal48_13620).
- 4-Hydroxy-2-oxoglutarate <=> Pyruvate + Glyoxylate (R00470, EC 4.1.3.42). Catalysed by 2-dehydro-3-deoxyphosphogluconate aldolase / (4S)-4-hydroxy-2-oxoglutarate aldolase: kdgA (Mal48_44770).
- N-Formylderivatives => Formate. 10-Formyltetrahydrofolate + H2O <=> Formate + Tetrahydrofolate (R00944, EC 3.5.1.10). Catalysed by formyltetrahydrofolate deformylase: purU (Mal48_45090).

Modules complete in this genome:
- Glycine cleavage system (M00621)
